Coenzyme metabolism > tetrahydrofolate metabolism > tetrahydrofolate (THF) interconversions > 5,10-methylene-THF reductase
Chlamydomonas reinhardtii, MapMan bin assignment (PLAZA 5.0)

Identifier: 7.5.7.4
Parent bin: Coenzyme metabolism > tetrahydrofolate metabolism > tetrahydrofolate (THF) interconversions

Genes assigned to this bin (1):
- CHLRE_10g433600v5 (uncharacterized protein)
